Organism: Martinezella leucaenae. Proteins placed by automatic annotation (unreviewed entries).

Member: mannonate dehydratase (EC 4.2.1.8). Genes: GGE60_002977 (A0A7W6ZVE0), uxuA (GGE60_001131, A0A7W7EIR6)
  D-mannonate = 2-dehydro-3-deoxy-D-gluconate + H2O [RHEA:20097]

Pathway: pentose and glucuronate interconversion (carbohydrate metabolism) in Martinezella leucaenae.
